cycloartenol biosynthesis

Organism: Thellungiella parvula
Source: TparvulaCyc enzyme list, placed on PMN pathways by enzyme name (computationally predicted pathway/genome database)

Steps:
1. (3S)-2,3-epoxy-2,3-dihydrosqualene => cycloartenol (EC 5.4.99.8; CYCLOARTENOL-SYNTHASE-RXN)
   enzyme: cycloartenol synthase, encoded by TP3G25300

Genes (1): TP3G25300

Identifier: PWY-8028
Pathway class: Sterol Biosynthesis; Triterpenoid Biosynthesis
Linked pathways: cycloartenol -> ergosterol biosynthesis II; (3S)-2,3-epoxy-2,3-dihydrosqualene -> epoxysqualene biosynthesis
Evidence in the reference record: experimental
References: PMID 18154734

Summary (from the reference record of this pathway):
Oxidosqualene cyclases (OSCs) are among the most conserved sterol bosynthetic enzymes at the sequence level, and homologues have been detected in all species capable of sterol synthesis. There are two main types of sterols-producing OSCs based on the end product of the cyclization: EC 5.4.99.7, lanosterol synthase, which is found in animals, fungi, choanozoa, trypanosomatids, dinoflagellates, and some bacteria such as Methylococcus capsulatus; and EC 5.4.99.8, cycloartenol synthase, which is found in higher plants, red and green algae, amoebozoa, diatoms, euglenids, heterolobosea and some bacteria such as Stigmatella aurantiaca (see cycloartenol biosynthesis) [PMID 12519197, 24596261]. A rare third type is EC 5.4.99.47, parkeol synthase [PMID 21526825]. The reaction catalyzed by OSCs is remarkably complex [PMID 16754609]. The key steps in the cyclization include: 1. Positioning of squalene 2,3-epoxide in a prefolded configuration within the active site. 2. Protonation of the epoxide group by a catalytic acid. 3. Ring formation, during which cation intermediates are stabilized by cation–π interactions with aromatic residues of the active site, followed by migration of the cation out to C20. 4. Skeletal rearrangement via hydride- and methyl-shifts (largely spontaneous) as the proton migrates back to a region of high π-electron density around the B/C rings. 5. Deprotonation by basic residues to quench the final protosteryl cation; the position of the deprotonation determines the OSC product (lanosterol versus cycloartenol). It has been proposed that the ancestral sterol biosynthesis pathway produced cycloartenol as a final product, and that the evolution of the pathway beyond cycloartenol took place only as a result of the rising concentrations of oxygen in the atmosphere following the onset of photosynthesis [PMID 9383366].
